# Cell cycle organisation > cytokinesis > preprophase microtubule organization > microtubule-based motor protein (Kinesin-14)

Organism: Panicum hallii
Source: MapMan bin assignment (PLAZA 5.0)

Genes assigned to this bin (2):
- Pahal.2G003700
- Pahal.7G301800

Identifier: 13.4.1.6
Parent bin: Cell cycle organisation > cytokinesis > preprophase microtubule organization
